NAD(+) biosynthesis in Cellulomonas marina

Class: Cofactor biosynthesis. Proteins placed by automatic annotation (unreviewed entries).

Sub-pathway: iminoaspartate from L-aspartate (oxidase route)
Step 1 of 1: L-aspartate oxidase (EC 1.4.3.16). Genes: SAMN05421867_10389 (A0A1I0WM23)
  L-aspartate + O2 = iminosuccinate + H2O2 [RHEA:25876]

Sub-pathway: nicotinate D-ribonucleotide from nicotinate
Step 1 of 1: nicotinate phosphoribosyltransferase (EC 6.3.4.21). Genes: SAMN05421867_101177 (A0A1I0V5G7)
  5-phospho-alpha-D-ribose 1-diphosphate + nicotinate + ATP + H2O = nicotinate beta-D-ribonucleotide + ADP + phosphate + diphosphate [RHEA:36163]

Sub-pathway: quinolinate from L-kynurenine
Step 2 of 3: kynureninase (EC 3.7.1.3). Genes: kynU (SAMN05421867_102211, A0A1I0W7K1)
  L-kynurenine + H2O = anthranilate + L-alanine + H(+) [RHEA:16813]
  3-hydroxy-L-kynurenine + H2O = 3-hydroxyanthranilate + L-alanine + H(+) [RHEA:25143]

Sub-pathway: quinolinate from iminoaspartate
Step 1 of 1: quinolinate synthase (EC 2.5.1.72). Genes: nadA (SAMN05421867_10279, A0A1I0W1G4)
  iminosuccinate + dihydroxyacetone phosphate = quinolinate + phosphate + 2 H2O + H(+) [RHEA:25888]

Sub-pathway: nicotinate D-ribonucleotide from quinolinate
Step 1 of 1: nicotinate-nucleotide diphosphorylase (carboxylating) (EC 2.4.2.19). Genes: SAMN05421867_10388 (A0A1I0WLM5)
  nicotinate beta-D-ribonucleotide + CO2 + diphosphate = quinolinate + 5-phospho-alpha-D-ribose 1-diphosphate + 2 H(+) [RHEA:12733]

Sub-pathway: deamido-NAD(+) from nicotinate D-ribonucleotide
Step 1 of 1: nicotinate-nucleotide adenylyltransferase (EC 2.7.7.18). Genes: nadD (SAMN05421867_10892, A0A1I0YTF5)
  nicotinate beta-D-ribonucleotide + ATP + H(+) = deamido-NAD(+) + diphosphate [RHEA:22860]

Sub-pathway: NAD(+) from deamido-NAD(+) (L-Gln route)
Step 1 of 1: NAD(+) synthase (glutamine-hydrolyzing) (EC 6.3.5.1). Genes: nadE (SAMN05421867_10248, A0A1I0VY89)
  deamido-NAD(+) + L-glutamine + ATP + H2O = L-glutamate + AMP + diphosphate + NAD(+) + H(+) [RHEA:24384]
